# Limonene and pinene degradation - Mycobacterium noviomagense
KEGG pathway mnv00903
Organism: Mycobacterium noviomagense (Prokaryotes > Bacteria > Actinomycetota > Mycobacterium)
Genes are placed on KEGG's reference pathway by orthology. The organism may not use every step.
Class: Metabolism > Metabolism of terpenoids and polyketides

## Reactions
Perillyl aldehyde => Perillic acid. Perillyl aldehyde + H2O + NAD+ <=> Perillic acid + NADH + H+ (R06366, EC 1.2.1.3). Catalysed by aldehyde dehydrogenase (NAD+): MNVI_02420, MNVI_09420, aldA (MNVI_11260), MNVI_17930, MNVI_18500, MNVI_19690, MNVI_29360.
(R)-Limonene => Limonene-1,2-epoxide. (R)-Limonene + NADH + Oxygen + H+ <=> Limonene-1,2-epoxide + NAD+ + H2O (R06398, EC 1.14.13.107). Catalysed by limonene 1,2-monooxygenase: MNVI_12960, MNVI_42130.
Limonene-1,2-epoxide => Limonene-1,2-diol. Limonene-1,2-epoxide + H2O <=> Limonene-1,2-diol (R05784, EC 3.3.2.8). Catalysed by limonene-1,2-epoxide hydrolase: MNVI_14970, MNVI_33920.
(S)-Limonene => (4S)-Limonene-1,2-epoxide. (S)-Limonene + NADH + H+ + Oxygen <=> (4S)-Limonene-1,2-epoxide + NAD+ + H2O (R09385, EC 1.14.13.107). Catalysed by limonene 1,2-monooxygenase: MNVI_12960, MNVI_42130.
(4S)-Limonene-1,2-epoxide => (1R,2R,4S)-Limonene-1,2-diol. (4S)-Limonene-1,2-epoxide + H2O <=> (1R,2R,4S)-Limonene-1,2-diol (R09387, EC 3.3.2.8). Catalysed by limonene-1,2-epoxide hydrolase: MNVI_14970, MNVI_33920.
(S)-Limonene => (4S)-Limonene-1,2-epoxide. (S)-Limonene + NADPH + Oxygen + H+ <=> (4S)-Limonene-1,2-epoxide + NADP+ + H2O (R09389, EC 1.14.13.107). Catalysed by limonene 1,2-monooxygenase: MNVI_12960, MNVI_42130.
(R)-Limonene => Limonene-1,2-epoxide. (R)-Limonene + NADPH + Oxygen + H+ <=> Limonene-1,2-epoxide + NADP+ + H2O (R09393, EC 1.14.13.107). Catalysed by limonene 1,2-monooxygenase: MNVI_12960, MNVI_42130.

## Compounds on the reference map, across all species
(S)-Limonene; (-)-trans-Carveol; (-)-Carvone; (-)-Perillyl alcohol; Perillyl aldehyde; (R)-Limonene; Limonene-1,2-epoxide; Limonene-1,2-diol; (+)-(S)-Carvone; (4R,6R)-cis-Carveol; (1R,2R,4R)-Dihydrocarveol; (1R,2S,4R)-Neo-dihydrocarveol; (1R,4R)-Dihydrocarvone; (1S,2S,4R)-Iso-dihydrocarveol; (1S,2R,4R)-Neoiso-dihydrocarveol; (1S,4R)-Iso-dihydrocarvone; (4R,7R)-4-Isopropenyl-7-methyl-2-oxo-oxepanone; (3S,6R)-6-Isopropenyl-3-methyl-2-oxo-oxepanone; (3R)-6-Hydroxy-3-isopropenyl-heptanoate; (3R)-3-Isopropenyl-6-oxoheptanoate; (5R)-6-Hydroxy-5-isopropenyl-2-methylhexanoate; (3R)-3-Isopropenyl-6-oxoheptanoyl-CoA; (4S,6S)-cis-Carveol; (+)-trans-Carveol; (1R,2S,4S)-Neoiso-dihydrocarveol; (1R,2R,4S)-Iso-dihydrocarveol; (1R,4S)-Iso-dihydrocarvone; (1S,2S,4S)-Dihydrocarveol; (4S,7R)-4-Isopropenyl-7-methyl-2-oxo-oxepanone; (1S,4S)-Dihydrocarvone; (1S,2R,4S)-Neo-dihydrocarveol; (3S)-6-Hydroxy-3-isopropenyl-heptanoate; (3S,6S)-6-Isopropenyl-3-methyl-2-oxo-oxepanone; (3S)-3-Isopropenyl-6-oxoheptanoate; (5S)-6-Hydroxy-5-isopropenyl-2-methylhexanoate; (3S)-3-Isopropenyl-6-oxoheptanoyl-CoA; Perillic acid; Perillyl-CoA; 2-Hydroxy-4-isopropenylcyclohexane-1-carboxyl-CoA; 4-Isopropenyl-2-oxy-cyclohexanecarboxyl-CoA; 3-Isopropenylpimelyl-CoA; (1S,4R)-1-Hydroxy-2-oxolimonene; (4R)-7-Hydroxy-4-isopropenyl-7-methyl-2-oxo-oxepanone; (4S)-Limonene-1,2-epoxide; (1R,2R,4S)-Limonene-1,2-diol; (1R,4S)-1-Hydroxy-2-oxolimonene; (4S)-7-Hydroxy-4-isopropenyl-7-methyl-2-oxo-oxepanone
